A KEGG organism pathway
Organism: Georgenia sp. TF02-10 (Prokaryotes > Bacteria > Actinomycetota > Georgenia)
The steps and any description are KEGG's general ones. This genome's genes are matched to them by orthology.
Only part of this genome's gene assignments is listed here.

## Reactions
* Isochorismate => 2-Succinyl-5-enolpyruvyl-6-hydroxy-3-cyclohexene-1-carboxylate. Isochorismate + 2-Oxoglutarate <=> 2-Succinyl-5-enolpyruvyl-6-hydroxy-3-cyclohexene-1-carboxylate + CO2 (R08165, EC 2.2.1.9). Catalysed by 2-succinyl-5-enolpyruvyl-6-hydroxy-3-cyclohexene-1-carboxylate synthase: menD (MF406_16220).
* 2-Succinylbenzoate => 2-Succinylbenzoyl-CoA. ATP + 2-Succinylbenzoate + CoA <=> AMP + Diphosphate + 2-Succinylbenzoyl-CoA (R04030, EC 6.2.1.26). Catalysed by o-succinylbenzoate---CoA ligase: menE (MF406_16235).
* 2-Methoxy-6-all-trans-polyprenyl-1,4-benzoquinol => 5-Methoxy-2-methyl-3-(all-trans-polyprenyl)benzene-1,4-diol. S-Adenosyl-L-methionine + 2-Methoxy-6-all-trans-polyprenyl-1,4-benzoquinol <=> S-Adenosyl-L-homocysteine + 5-Methoxy-2-methyl-3-(all-trans-polyprenyl)benzene-1,4-diol (R09737, EC 2.1.1.201). Catalysed by demethylmenaquinone methyltransferase / 2-methoxy-6-polyprenyl-1,4-benzoquinol methylase: MF406_16185.
* Demethylmenaquinol => Menaquinol. Demethylmenaquinol + S-Adenosyl-L-methionine <=> Menaquinol + S-Adenosyl-L-homocysteine (R09736, EC 2.1.1.163). Catalysed by demethylmenaquinone methyltransferase / 2-methoxy-6-polyprenyl-1,4-benzoquinol methylase: MF406_16185.
* 2-Polyprenyl-6-methoxy-1,4-benzoquinone + S-Adenosyl-L-methionine <=> 2-Polyprenyl-3-methyl-6-methoxy-1,4-benzoquinone + S-Adenosyl-L-homocysteine (R08774). Catalysed by demethylmenaquinone methyltransferase / 2-methoxy-6-polyprenyl-1,4-benzoquinol methylase: MF406_16185.

The pathway described above: Ubiquinone and other terpenoid-quinone biosynthesis - Georgenia sp. TF02-10
KEGG pathway gew00130
Class: Metabolism > Metabolism of cofactors and vitamins

Ubiquinone (UQ), also called coenzyme Q, and plastoquinone (PQ) are electron carriers in oxidative phosphorylation and photosynthesis, respectively. The quinoid nucleus of ubiquinone is derived from the shikimate pathway; 4-hydroxybenzoate is directly formed from chorismate in bacteria, while it can be formed from either chorismate or tyrosine in yeast. The following biosynthesis of terpenoid moiety involves reactions of prenylation, decarboxylation, and three hydroxylations alternating with three methylations. The order of these reactions are somewhat different between bacteria and yeast. Phylloquinone (vitamin K1), menaquinone (vitamin K2), and tocopherol (vitamin E) are fat-soluble vitamins. Phylloquinone is a compound present in all photosynthetic plants serving as a cofactor for photosystem I-mediated electron transport. Menaquinone is an obligatory component of the electron-transfer pathway in bacteria.
